Organism: Volvox carteri
Source: VcarteriCyc enzyme list, placed on PMN pathways by enzyme name (computationally predicted pathway/genome database)

Reactions in order:
1. L-aspartate + ATP => L-aspartyl-4-phosphate + ADP (EC 2.7.2.4)
   enzyme: aspartate kinase, encoded by Vocar.0001s0381, Vocar.0008s0318, Vocar.0020s0170
2. L-aspartyl-4-phosphate + NADPH + H+ <=> L-aspartate 4-semialdehyde + phosphate + NADP+ (EC 1.2.1.11)
   enzyme: aspartate-semialdehyde dehydrogenase, encoded by Vocar.0026s0148
3. L-aspartate 4-semialdehyde + NAD(P)H + H+ => L-homoserine + NAD(P)+ (EC 1.1.1.3)
   enzyme: homoserine dehydrogenase, encoded by Vocar.0001s0381, Vocar.0008s0318, Vocar.0020s0170
4. L-homoserine + ATP => H+ + O-phospho-L-homoserine + ADP (EC 2.7.1.39)
   enzyme: homoserine kinase, encoded by Vocar.0004s0487, Vocar.0013s0242
5. L-cysteine + O-phospho-L-homoserine => L-cystathionine + phosphate (EC 2.5.1.48)
   no enzyme is linked to this step in the database
6. L-cystathionine => 2-aminoprop-2-enoate + L-homocysteine (EC 4.4.1.8)
   no enzyme is linked to this step in the database
7. 2-aminoprop-2-enoate => 2-iminopropanoate (spontaneous)
8. 2-iminopropanoate + H2O => pyruvate + ammonium (EC 3.5.99.10; spontaneous)
   enzyme: 2-iminopropanoate deaminase, encoded by Vocar.0023s0142, Vocar.0002s0651
9. 5-methyltetrahydropteroyl tri-L-glutamate + L-homocysteine => tetrahydropteroyl tri-L-glutamate + L-methionine (EC 2.1.1.14)
   enzyme: methionine synthase, encoded by Vocar.0006s0021
   follows step 6
10. pyruvate + L-aspartate 4-semialdehyde => (2S,4S)-4-hydroxy-2,3,4,5-tetrahydrodipicolinate + H2O + H+ (EC 4.3.3.7)
   enzyme: 4-hydroxy-tetrahydrodipicolinate synthase, encoded by Vocar.0006s0044
   follows step 2
11. (2S,4S)-4-hydroxy-2,3,4,5-tetrahydrodipicolinate + NAD(P)H + H+ => (S)-2,3,4,5-tetrahydrodipicolinate + NAD(P)+ + H2O (EC 1.17.1.8)
   enzyme: 4-hydroxy-tetrahydrodipicolinate reductase, encoded by Vocar.0023s0053, Vocar.0004s0016
12. (S)-2,3,4,5-tetrahydrodipicolinate + L-glutamate + H2O + H+ <=> L,L-diaminopimelate + 2-oxoglutarate (EC 2.6.1.83)
   enzyme: L,L-diaminopimelate aminotransferase, encoded by Vocar.0006s0066
13. L,L-diaminopimelate => meso-diaminopimelate (EC 5.1.1.7)
   enzyme: diaminopimelate epimerase, encoded by Vocar.0017s0139
14. meso-diaminopimelate + H+ => L-lysine + CO2 (EC 4.1.1.20)
   enzyme: diaminopimelate decarboxylase, encoded by Vocar.0001s0603, Vocar.0835s0001
15. O-phospho-L-homoserine + H2O => phosphate + L-threonine (EC 4.2.3.1)
   enzyme: threonine synthase, encoded by Vocar.0028s0160
   follows step 4

Genes (17): Vocar.0001s0381, Vocar.0008s0318, Vocar.0020s0170, Vocar.0026s0148, Vocar.0004s0487, Vocar.0013s0242, Vocar.0023s0142, Vocar.0002s0651, Vocar.0006s0021, Vocar.0006s0044, Vocar.0023s0053, Vocar.0004s0016, Vocar.0006s0066, Vocar.0017s0139, Vocar.0001s0603, Vocar.0835s0001, Vocar.0028s0160

The pathway described above is: superpathway of L-lysine, L-threonine and L-methionine biosynthesis II

Identifier: PWY-724
Pathway class: Amino Acid Biosynthesis
Sub-pathways: L-lysine biosynthesis VI; L-homoserine biosynthesis; L-methionine biosynthesis II (plants); L-threonine biosynthesis
Evidence in the reference record: computational

Summary (from the reference record of this pathway):
Summary from MetaCyc: Unlike the microbial aspartate superpathway where O-succinyl-homoserine is the intermediate for methionine biosynthesis from homoserine whereas O-phospho-homoserine is the intermediate for threonine biosynthesis (see superpathway of L-lysine, L-threonine and L-methionine biosynthesis I), plants utilize O-phospho-homoserine for the synthesis of both methionine and threonine. Thus in the plant aspartate superpathway O-phospho-homoserine is the branching point for methione and threonine biosynthesis, whereas in the microbial super pathway homoserine is the branching point.
